A KEGG organism pathway
Organism: Alkalimarinus sediminis (Prokaryotes > Bacteria > other Gammaproteobacteria > Alkalimarinus)
The steps and any description are KEGG's general ones. This genome's genes are matched to them by orthology.

## Reaction sequence 1
Step 1: D-Glucose 1-phosphate => dTDP-glucose. dTTP + D-Glucose 1-phosphate <=> Diphosphate + dTDP-glucose (R02328, EC 2.7.7.24). Catalysed by glucose-1-phosphate thymidylyltransferase: rfbA (NNL22_10295).
Step 2: dTDP-glucose => dTDP-4-oxo-6-deoxy-D-glucose. dTDP-glucose <=> dTDP-4-oxo-6-deoxy-D-glucose + H2O (R06513, EC 4.2.1.46). Catalysed by dTDP-glucose 4,6-dehydratase: rfbB (NNL22_10300).
Step 3: dTDP-4-oxo-6-deoxy-D-glucose <=> dTDP-4-dehydro-beta-L-rhamnose (R06514, EC 5.1.3.13). Catalysed by dTDP-4-dehydrorhamnose 3,5-epimerase: rfbC (NNL22_10290).
Step 4: dTDP-4-dehydro-beta-L-rhamnose => dTDP-L-rhamnose. dTDP-L-rhamnose + NADP+ <=> dTDP-4-dehydro-beta-L-rhamnose + NADPH + H+ (R02777, EC 1.1.1.133). Catalysed by dTDP-4-dehydrorhamnose reductase: rfbD (NNL22_10285).

## Further reactions
* D-Glucose 1-phosphate <=> D-Glucose 6-phosphate (R08639, EC 5.4.2.2). Catalysed by phosphoglucomutase: pgm (NNL22_00905); phosphomannomutase / phosphoglucomutase: NNL22_13435.

Name of this pathway: Streptomycin biosynthesis - Alkalimarinus sediminis
KEGG pathway asem00521
Class: Metabolism > Biosynthesis of other secondary metabolites

Streptomycin is an aminocyclitol-aminoglycoside antibiotic produced by Streptomyces griseus. Streptomycin consists of aminocyclitol (streptidine), 6-deoxyhexose (streptose), and N-methyl-L-glucosamine moieties, which are formed by independent biosynthetic pathways. All of the moieties are derived from D-glucose. The streptidine moiety is synthesized via myo-inositol, which is then oxidized at C-1 and transaminated to give scyllo-inosamine. After phosphorylation, the compound is transamidinated by arginine. The same procedure is repeated at the C-3 position. The streptose moiety is made from D-glucose via a dTDP-glucose pathway. The exact biosynthetic route for the N-methyl-L-glucosamine moiety is unknown, though the biosynthetic gene cluster have been proposed.

## Modules complete in this genome
* dTDP-L-Rha biosynthesis, Glc-1P => dTDP-L-Rha (M00793)
